TCA cycle in Coprothermobacter proteolyticus DSM 5265

Genome GCF_000020945.1 (Other_Bacteria); 2 of 16 orthologous groups present.

- TtdA, Fumarate hydratase class I, N-terminal domain (COG1951; EC 4.2.1.2): COPRO5265_RS04125 (WP_236608183.1, 231 aa)
  (S)-malate = fumarate + H2O
- FumA, Fumarate hydratase class I, C-terminal domain (COG1838; EC 4.2.1.2): COPRO5265_RS04120 (WP_012544334.1, 154 aa)
  (S)-malate = fumarate + H2O
Not found in this genome: GltA (COG0372), AcnA (COG1048), AcnB (COG1049), Icd (COG0538), IcdM (COG2838), LeuB (COG0473), SucA (COG0567), SucD (COG0074), SucC (COG0045), SdhA (COG1053), SdhB/FrdB (COG0479), FumC (COG0114), Mdh (COG0039), AllD (COG2055)
